A KEGG organism pathway
Organism: Sinomonas puerhi (Prokaryotes > Bacteria > Actinomycetota > Sinomonas)
The steps and any description are KEGG's general ones. This genome's genes are matched to them by orthology.

[Reaction sequence 1]
1. Phosphoenolpyruvate + D-Erythrose 4-phosphate => 2-Dehydro-3-deoxy-D-arabino-heptonate 7-phosphate. Phosphoenolpyruvate + D-Erythrose 4-phosphate + H2O <=> 2-Dehydro-3-deoxy-D-arabino-heptonate 7-phosphate + Orthophosphate (R01826, EC 2.5.1.54). Catalysed by 3-deoxy-7-phosphoheptulonate synthase: AB5L97_08175, AB5L97_15160.
2. 2-Dehydro-3-deoxy-D-arabino-heptonate 7-phosphate => 3-Dehydroquinate. 2-Dehydro-3-deoxy-D-arabino-heptonate 7-phosphate <=> 3-Dehydroquinate + Orthophosphate (R03083, EC 4.2.3.4). Catalysed by 3-dehydroquinate synthase: aroB (AB5L97_10040).
3. 3-Dehydroquinate <=> 3-Dehydroshikimate. 3-Dehydroquinate <=> 3-Dehydroshikimate + H2O (R03084, EC 4.2.1.10). Catalysed by 3-dehydroquinate dehydratase II: aroQ (AB5L97_15560).
4. 3-Dehydroshikimate <=> Shikimate. Shikimate + NADP+ <=> 3-Dehydroshikimate + NADPH + H+ (R02413, EC 1.1.1.25). Catalysed by shikimate dehydrogenase: AB5L97_13215.
5. Shikimate => Shikimate 3-phosphate. ATP + Shikimate <=> ADP + Shikimate 3-phosphate (R02412, EC 2.7.1.71). Catalysed by shikimate kinase: AB5L97_10045.
6. Shikimate 3-phosphate <=> 5-O-(1-Carboxyvinyl)-3-phosphoshikimate. Phosphoenolpyruvate + Shikimate 3-phosphate <=> Orthophosphate + 5-O-(1-Carboxyvinyl)-3-phosphoshikimate (R03460, EC 2.5.1.19). Catalysed by 3-phosphoshikimate 1-carboxyvinyltransferase: aroA (AB5L97_11965).
7. 5-O-(1-Carboxyvinyl)-3-phosphoshikimate => Chorismate. 5-O-(1-Carboxyvinyl)-3-phosphoshikimate <=> Chorismate + Orthophosphate (R01714, EC 4.2.3.5). Catalysed by chorismate synthase: aroC (AB5L97_10050).

[Reaction sequence 2]
1. Chorismate => Anthranilate. Chorismate + Ammonia <=> Anthranilate + Pyruvate + H2O (R00985, EC 4.1.3.27). Catalysed by anthranilate synthase component I: AB5L97_08890. Alternatively: Chorismate + L-Glutamine <=> Anthranilate + Pyruvate + L-Glutamate (R00986, EC 4.1.3.27). Catalysed by anthranilate synthase component I: AB5L97_08890.
2. Anthranilate <=> N-(5-Phospho-D-ribosyl)anthranilate. N-(5-Phospho-D-ribosyl)anthranilate + Diphosphate <=> Anthranilate + 5-Phospho-alpha-D-ribose 1-diphosphate (R01073, EC 2.4.2.18). Catalysed by anthranilate phosphoribosyltransferase: trpD (AB5L97_09725).
3. N-(5-Phospho-D-ribosyl)anthranilate <=> 1-(2-Carboxyphenylamino)-1-deoxy-D-ribulose 5-phosphate (R03509, EC 5.3.1.24). Catalysed by phosphoribosylanthranilate isomerase: AB5L97_00625; phosphoribosyl isomerase A: priA (AB5L97_07570).
4. 1-(2-Carboxyphenylamino)-1-deoxy-D-ribulose 5-phosphate <=> Indoleglycerol phosphate. 1-(2-Carboxyphenylamino)-1-deoxy-D-ribulose 5-phosphate <=> Indoleglycerol phosphate + CO2 + H2O (R03508, EC 4.1.1.48). Catalysed by indole-3-glycerol phosphate synthase: trpC (AB5L97_08905).
5. Indoleglycerol phosphate <=> L-Tryptophan. L-Serine + Indoleglycerol phosphate <=> L-Tryptophan + D-Glyceraldehyde 3-phosphate + H2O (R02722, EC 4.2.1.20). Catalysed by tryptophan synthase alpha chain: trpA (AB5L97_08915); tryptophan synthase beta chain: trpB (AB5L97_08910).

[Reaction sequence 3]
1. Chorismate <=> Prephenate (R01715, EC 5.4.99.5). Catalysed by chorismate mutase: AB5L97_12330.
2. Prephenate => Phenylpyruvate. Prephenate <=> Phenylpyruvate + H2O + CO2 (R01373, EC 4.2.1.51). Catalysed by prephenate dehydratase: pheA (AB5L97_01160), AB5L97_12620.
3. Phenylpyruvate <=> L-Phenylalanine. L-Phenylalanine + 2-Oxoglutarate <=> Phenylpyruvate + L-Glutamate (R00694, EC 2.6.1.1, 2.6.1.9). Catalysed by aspartate aminotransferase: AB5L97_13995; histidinol-phosphate aminotransferase: AB5L97_07550, AB5L97_17945.

[Reaction sequence 4]
1. Chorismate <=> Prephenate. Reaction R01715 (AB5L97_12330), as in step 1 of reaction sequence 3.
2. Prephenate <=> 3-(4-Hydroxyphenyl)pyruvate. Prephenate + NAD+ <=> 3-(4-Hydroxyphenyl)pyruvate + CO2 + NADH + H+ (R01728, EC 1.3.1.12). Catalysed by prephenate dehydrogenase: AB5L97_08030.
3. 3-(4-Hydroxyphenyl)pyruvate <=> L-Tyrosine. L-Tyrosine + 2-Oxoglutarate <=> 3-(4-Hydroxyphenyl)pyruvate + L-Glutamate (R00734, EC 2.6.1.1, 2.6.1.9). Catalysed by aspartate aminotransferase: AB5L97_13995; histidinol-phosphate aminotransferase: AB5L97_07550, AB5L97_17945.

[Further reactions]
L-Arogenate => L-Phenylalanine. L-Arogenate <=> L-Phenylalanine + H2O + CO2 (R00691, EC 4.2.1.51). Catalysed by prephenate dehydratase: pheA, AB5L97_12620.
3-Dehydroshikimate => 3,4-Dihydroxybenzoate. 3-Dehydroshikimate <=> 3,4-Dihydroxybenzoate + H2O (R01627, EC 4.2.1.118). Catalysed by 3-dehydroshikimate dehydratase: AB5L97_19035.
Shikimate <=> 3-Dehydroshikimate. Shikimate + NAD+ <=> 3-Dehydroshikimate + NADH + H+ (R06847, EC 1.1.1.24). Catalysed by quinate/shikimate dehydrogenase (NAD+): AB5L97_18740, AB5L97_19040.
Indoleglycerol phosphate <=> Indole. Indoleglycerol phosphate <=> Indole + D-Glyceraldehyde 3-phosphate (R02340, EC 4.2.1.20). Catalysed by tryptophan synthase alpha chain: trpA; tryptophan synthase beta chain: trpB.
Indole => L-Tryptophan. L-Serine + Indole <=> L-Tryptophan + H2O (R00674, EC 4.2.1.20). Catalysed by tryptophan synthase alpha chain: trpA; tryptophan synthase beta chain: trpB.
Quinate <=> 3-Dehydroquinate. Quinate + NAD+ <=> 3-Dehydroquinate + NADH + H+ (R01872, EC 1.1.1.24). Catalysed by quinate/shikimate dehydrogenase (NAD+): AB5L97_18740, AB5L97_19040.

The pathway described above: Phenylalanine, tyrosine and tryptophan biosynthesis - Sinomonas puerhi
KEGG pathway spue00400
Class: Metabolism > Amino acid metabolism

[Modules complete in this genome]
Shikimate pathway, phosphoenolpyruvate + erythrose-4P => chorismate (M00022)
